Pyruvate fermentation in Pluralibacter gergoviae

Class: Fermentation. Proteins placed by automatic annotation (unreviewed entries).

Sub-pathway: formate from pyruvate
Step 1 of 1: formate C-acetyltransferase (EC 2.3.1.54). Genes: ABW06_06605 (A0A089PQ24)
  formate + acetyl-CoA = pyruvate + CoA [RHEA:11844]
